MapMan bin: Amino acid metabolism > degradation > branched-chain amino acid > leucine
Species: Lupinus albus
Database: MapMan bin assignment (PLAZA 5.0)
Identifier: 4.2.7.5
Parent bin: Amino acid metabolism > degradation > branched-chain amino acid
Child terms with annotated genes: Amino acid metabolism > degradation > branched-chain amino acid > leucine > methylcrotonoyl-CoA carboxylase heterodimer (2); Amino acid metabolism > degradation > branched-chain amino acid > leucine > hydroxymethylglutaryl-CoA lyase (3); Amino acid metabolism > degradation > branched-chain amino acid > leucine > methylglutaconyl-CoA hydratase (1)

Amino acid metabolism > degradation > branched-chain amino acid > leucine > methylcrotonoyl-CoA carboxylase heterodimer (2):
Lalb_Chr06g0162841, Lalb_Chr16g0384781

Amino acid metabolism > degradation > branched-chain amino acid > leucine > hydroxymethylglutaryl-CoA lyase (3):
- Lalb_Chr17g0347831
- Lalb_Chr18g0048411
- Lalb_Chr22g0357591

Amino acid metabolism > degradation > branched-chain amino acid > leucine > methylglutaconyl-CoA hydratase (1):
- Lalb_Chr05g0221011
